Path2Models BMID000000142267: Nicotinate and nicotinamide metabolism
Organism: Modestobacter marinus
20 reactions and 15 genes.
The model assigns no subsystems; reactions are grouped by the KEGG pathway of their KEGG reaction, so a group may be only a fragment of its pathway. Arrows are two-way because the pipeline did not curate directions.

- fumarate(2-) ⇌ maleate(2-) in the intracellular. Maleate cis-trans-isomerase (EC 5.2.1.1), encoded by MODMU_3889.
- H(+) + hydrogen peroxide + Iminoaspartate ⇌ dioxygen + L-aspartate(1-) in the intracellular. L-aspartate:oxygen oxidoreductase (EC 1.4.3.16), encoded by MODMU_0743.
- H(+) + H(+) + Iminoaspartate + NADPH ⇌ L-aspartate(1-) + NADP(+) in the intracellular. L-aspartate:NADP+ oxidoreductase (deaminating) (EC 1.4.1.21), encoded by MODMU_0743.
- H(+) + H(+) + NADH(2-) + Iminoaspartate ⇌ L-aspartate(1-) + NAD(+) in the intracellular. L-aspartate:NAD+ oxidoreductase (deaminating) (EC 1.4.1.21), encoded by MODMU_0743.
- H2O + ATP + deamido-NAD(2-) + L-glutamine zwitterion ⇌ H(+) + diphosphate(3-) + AMP + NAD(+) + L-glutamate in the intracellular. Deamido-NAD+:L-glutamine amido-ligase (AMP-forming) (EC 6.3.1.5, 6.3.5.1), encoded by MODMU_1898 or MODMU_1652.
- H(+) + diphosphate(3-) + AMP + NAD(+) ⇌ NH4(+) + ATP + deamido-NAD(2-) in the intracellular. deamido-NAD+:ammonia ligase (AMP-forming) (EC 6.3.1.5, 6.3.5.1), encoded by MODMU_1652 or MODMU_1898.
- H2O + deamido-NAD(2-) ⇌ 2 H(+) + AMP + nicotinate beta-D-ribonucleotide in the intracellular. Deamino-NAD+ nucleotidohydrolase (EC 3.6.1.22, 3.6.1.9), encoded by MODMU_4634.
- 2 H(+) + 5-phosphoribosyl diphosphate + quinolinate(2-) ⇌ diphosphate(3-) + CO(2) + nicotinate beta-D-ribonucleotide in the intracellular. Nicotinate-nucleotide:pyrophosphate phosphoribosyltransferase (carboxylating) (EC 2.4.2.19), encoded by MODMU_0744.
- nicotinate beta-D-ribonucleotide + H2O ⇌ beta-D-ribosylnicotinate + phosphate in the intracellular. Nicotinate D-ribonucleotide phosphohydrolase (EC 3.1.3.5), encoded by MODMU_2563 or MODMU_4497.
- H(+) + nicotinate + alpha-D-ribose 1-phosphate(2-) ⇌ beta-D-ribosylnicotinate + phosphate in the intracellular. Nicotinate D-ribonucleoside:orthophosphate ribosyltransferase (EC 2.4.2.1), encoded by MODMU_4785.
- H(+) + nicotinate beta-D-ribonucleotide + ATP ⇌ diphosphate(3-) + deamido-NAD(2-) in the intracellular. ATP:nicotinamide-nucleotide adenylyltransferase (EC 2.7.7.1, 2.7.7.18), encoded by MODMU_1734.
- H(+) + nicotinate + 5-phosphoribosyl diphosphate ⇌ diphosphate(3-) + nicotinate beta-D-ribonucleotide in the intracellular. Nicotinate D-ribonucleotide:diphosphate phosphoribosyltransferase (EC 2.4.2.11), encoded by MODMU_1386.
- H(+) + ATP + beta-nicotinamide D-ribonucleotide ⇌ diphosphate(3-) + NAD(+) in the intracellular. ATP:nicotinamide-nucleotide adenylyltransferase (EC 2.7.7.1, 2.7.7.18), encoded by MODMU_1734.
- H2O + NAD(+) ⇌ 2 H(+) + AMP + beta-nicotinamide D-ribonucleotide in the intracellular. NAD+ phosphohydrolase (EC 3.6.1.22, 3.6.1.9, 6.5.1.2), encoded by MODMU_4634.
- H2O + beta-nicotinamide D-ribonucleotide ⇌ beta-nicotinamide D-riboside + phosphate in the intracellular. Nicotinamide ribonucleotide phosphohydrolase (EC 3.1.3.5), encoded by MODMU_2563 or MODMU_4497.
- H(+) + nicotinamide + alpha-D-ribose 1-phosphate(2-) ⇌ beta-nicotinamide D-riboside + phosphate in the intracellular. N-Ribosylnicotinamide:orthophosphate ribosyltransferase (EC 2.4.2.1), encoded by MODMU_4785.
- H(+) + NADP(+) + ADP ⇌ ATP + NAD(+) in the intracellular. ATP:NAD+ 2'-phosphotransferase (EC 2.7.1.23), encoded by MODMU_1469 or MODMU_3186.
- NADPH + NAD(+) ⇌ NADH(2-) + NADP(+) in the intracellular. NADPH:NAD+ oxidoreductase (EC 1.6.1.1, 1.6.1.2), encoded by MODMU_1469 or MODMU_3186.
- H2O + nicotinamide ⇌ NH4(+) + nicotinate in the intracellular. Nicotinamide amidohydrolase (EC 3.5.1.19), encoded by MODMU_1385.
- Iminoaspartate + glycerone phosphate ⇌ 2 H2O + quinolinate(2-) + phosphate in the intracellular. glycerone phosphate:iminosuccinate alkyltransferase (cyclizing) (EC 2.5.1.72), encoded by MODMU_1872.

Genes: MODMU_3889, MODMU_4634, MODMU_0743, MODMU_1872, MODMU_0744, MODMU_2563, MODMU_4497, MODMU_4785, MODMU_1734, MODMU_1898, MODMU_1652, MODMU_1386, MODMU_1385, MODMU_1469, MODMU_3186